Transferases: transferring alkyl or aryl groups, other than methyl groups (EC 2.5) in the metabolic network rhea_CAUVN of Caulobacter vibrioides (strain NA1000 / CB15N) (Caulobacter crescentus)

- hydroxymethylbilane synthase: hydroxymethylbilane + 4 NH4(+) <=> 4 porphobilinogen + H2O [generic compartment 1]. Genes: CCNA_00070. EC 2.5.1.61
- 3-phosphoshikimate 1-carboxyvinyltransferase: 3-phosphoshikimate + phosphoenolpyruvate <=> 5-O-(1-carboxyvinyl)-3-phosphoshikimate + phosphate [generic compartment 1]. Genes: CCNA_03704. EC 2.5.1.19
- tRNA dimethylallyltransferase: adenosine(37) in tRNA + dimethylallyl diphosphate <=> N(6)-dimethylallyladenosine(37) in tRNA + diphosphate [generic compartment 1]. Genes: miaA. EC 2.5.1.75
- phosphatidylglycerol--prolipoprotein diacylglyceryl transferase: L-cysteinyl-[prolipoprotein] + a 1,2-diacyl-sn-glycero-3-phospho-(1'-sn-glycerol) <=> an S-1,2-diacyl-sn-glyceryl-L-cysteinyl-[prolipoprotein] + sn-glycerol 1-phosphate [generic compartment 1]. Genes: CCNA_00525. EC 2.5.1.145
- quinolinate synthase: iminosuccinate + dihydroxyacetone phosphate <=> H(+) + quinolinate + phosphate + 2 H2O [generic compartment 1]. Genes: CCNA_03006. EC 2.5.1.72
- UDP-N-acetylglucosamine 1-carboxyvinyltransferase: UDP-N-acetyl-alpha-D-glucosamine + phosphoenolpyruvate <=> UDP-N-acetyl-3-O-(1-carboxyvinyl)-alpha-D-glucosamine + phosphate [generic compartment 1]. Genes: CCNA_02435. EC 2.5.1.7
- 3-deoxy-8-phosphooctulonate synthase: D-arabinose 5-phosphate + phosphoenolpyruvate + H2O <=> 3-deoxy-alpha-D-manno-2-octulosonate-8-phosphate + phosphate [generic compartment 1]. Genes: CCNA_01496. EC 2.5.1.55
